Pathway: Vancomycin resistance - Leisingera caerulea
KEGG pathway lcae01502
Organism: Leisingera caerulea (Prokaryotes > Bacteria > Alphaproteobacteria > Leisingera)
Projected from a reference pathway through KEGG orthologs, so not all of it need apply to this organism.
Class: Human Diseases > Drug resistance: antimicrobial

Vancomycin (VCM) is a glycopeptide antibiotic agent that inhibits the synthesis of peptidolgycan in the production of bacterial cell walls. It is active in most Gram-positive bacteria and acts by binding to the D-Ala-D-Ala C-terminus of pentapeptide, thus blocking the addition of subunits to the peptidoglycan backbone. The resistance to VCM was first described among enterococci in the late 1980s in Europe. Subsequently, vancomycin-resistant enteococci (VRE) have been observed in many countries. The genes encoding resistance are carried on plasmids that can tranfer themselves from cell to cell and on tranponsons that can jump from plamids to the chromosome. Up to now, at least six resistance operon types are characterized, namely VanA, VanB, VanC, VanD, VanE and VanG. The VanA and VanB operons are detected on plasmids or in the chromosome, whereas the rest are found in the chromosome. In addition, Streptomyces, which is non-pathogenic, non-glycopeptide-producing actinomycete, also shows high-level resistance to VCM. In Streptomyces, novel genes (vanK and vanJ) are characterized with no counterparts found in the resistance clusters of pathogenic bacteria. The expression of vancomycin resistance pathway is induced by the VanS-VanR two component system, and D-Ala-D-Lac or D-Ala-D-Ser dipsipeptides are formed in place of D-Ala-D-Ala dipeptide. Thus, VCM cannot bind to pentadepsipeptide[D-Lac] or pentadepsipeptide[D-Ser]. The D-Ala-D-Lac variation shows high levels of resistance to VCM, especially in VanA type, wheras the D-Ala-D-Ser variation shows low levels of resistance. The modified pepidoglycan can interact with cross-linking enzymes (PBPs), thus cell wall is successfully formed.

## Genes
- K3721_11490: D-alanine--D-alanine ligase [K01921; EC 6.3.2.4]
- alr (K3721_10835): alanine racemase [K01775; EC 5.1.1.1]
- murF (K3721_11555): UDP-N-acetylmuramoyl-tripeptide--D-alanyl-D-alanine ligase [K01929; EC 6.3.2.10]
- mraY (K3721_11550): phospho-N-acetylmuramoyl-pentapeptide-transferase [K01000; EC 2.7.8.13]
- K3721_11515: UDP-N-acetylglucosamine--N-acetylmuramyl-(pentapeptide) pyrophosphoryl-undecaprenol N-acetylglucosamine transferase [K02563; EC 2.4.1.227]
